AGORA2 Kingella oralis ATCC 51147: Vitamin B12 metabolism
Organism: Kingella oralis ATCC 51147
11 reactions and 4 genes.
Reactions are grouped by the subsystem they have in other AGORA2 strains.

1. Cobinamide adenyltransferase, EC 2.5.1.17
   ATP + Cobinamide + H+ <-> Adenosyl cobinamide + triphosphate(5-)  (cytoplasm)
   Genes: g.2656.peg.629

2. Adenosyl cobinamide kinase, EC 2.7.1.156
   Adenosyl cobinamide + ATP -> Adenosyl cobinamide phosphate + ADP + H+  (cytoplasm)

3. Adenosyl cobinamide phosphate guanyltransferase, EC 2.7.1.156
   Adenosyl cobinamide phosphate + GTP + H+ -> Adenosine-GDP-cobinamide + Diphosphate  (cytoplasm)

4. Adenosylcobalamin 5-phosphate synthase, EC 3.1.3.73
   Adenosine-GDP-cobinamide + N1-(alpha-D-ribosyl)-5,6-dimethylbenzimidazole -> Adenosylcobalamin + GMP + H+  (cytoplasm)

5. Oxygen Independent coproporphyrinogen-III oxidase, EC 1.3.99.22
   2 S-Adenosyl-L-methionine + Coproporphyrinogen III -> 2 CO2 + 2 5-Deoxyadenosine + 2 L-methionine + Protoporphyrinogen IX  (cytoplasm)
   Genes: g.2656.peg.2412

6. cob(II)yrinic acid a,c-diamide reductase, EC 1.16.8.1
   2 Cob(II)yrinate a,c diamide + NADH -> 2 Cob(I)yrinate a,c diamide + H+ + NAD+  (cytoplasm)
   Genes: 629741.3.peg.1712

7. cob(I)yrinic acid a,c-diamide adenosyltransferase, EC 2.5.1.17
   ATP + Cob(I)yrinate a,c diamide + H+ -> Adenosyl cobyrinate diamide + triphosphate(5-)  (cytoplasm)
   Genes: 629741.3.1712_31.peg

8. alpha-ribazole 5-phosphate phosphatase, EC 3.1.3.-
   N1-(5-Phospho-alpha-D-ribosyl)-5,6-dimethylbenzimidazole + H2O -> phosphate + N1-(alpha-D-ribosyl)-5,6-dimethylbenzimidazole  (cytoplasm)

9. uroporphyrinogen methyltransferase, EC 2.1.1.107
   2 S-Adenosyl-L-methionine + Uroporphyrinogen III -> 2 S-Adenosyl-L-homocysteine + dihydrosirohydrochlorin + H+  (cytoplasm)

10. sirohydrochlorin dehydrogenase (NAD), EC 1.3.1.76, 2.1.1.107
   dihydrosirohydrochlorin + NAD+ -> H+ + NADH + sirohydrochlorin  (cytoplasm)

11. sirohydrochlorin ferrochelatase, EC 2.1.1.107, 1.3.1.76, 4.99.1.4
   Fe2+ + sirohydrochlorin -> 3 H+ + Siroheme  (cytoplasm)